Pathway: Arginine and proline metabolism - Ancylobacter sp. TS-1
KEGG pathway anc00330
Organism: Ancylobacter sp. TS-1 (Prokaryotes > Bacteria > Alphaproteobacteria > Ancylobacter)
Genes are placed on KEGG's reference pathway by orthology. The organism may not use every step.
Class: Metabolism > Amino acid metabolism

Proline biosynthesis, glutamate => proline (module M00015, complete in this genome):
(1) L-Glutamate => L-Glutamyl 5-phosphate. ATP + L-Glutamate <=> ADP + L-Glutamyl 5-phosphate (R00239, EC 2.7.2.11). Catalysed by glutamate 5-kinase: GBB76_11670.
(2) L-Glutamyl 5-phosphate => L-Glutamate 5-semialdehyde. L-Glutamate 5-semialdehyde + Orthophosphate + NADP+ <=> L-Glutamyl 5-phosphate + NADPH + H+ (R03313, EC 1.2.1.41). Catalysed by glutamate-5-semialdehyde dehydrogenase: GBB76_11335.
(3) L-Glutamate 5-semialdehyde <=> (S)-1-Pyrroline-5-carboxylate. L-Glutamate 5-semialdehyde <=> (S)-1-Pyrroline-5-carboxylate + H2O (R03314). Non-enzymatic.
(4) (S)-1-Pyrroline-5-carboxylate <=> L-Proline. L-Proline + NADP+ <=> (S)-1-Pyrroline-5-carboxylate + NADPH + H+ (R01251, EC 1.5.1.2). Catalysed by pyrroline-5-carboxylate reductase: GBB76_07050.

Proline degradation, proline => glutamate (module M00970, complete in this genome):
(1) L-Proline => (S)-1-Pyrroline-5-carboxylate. L-Proline + Quinone <=> (S)-1-Pyrroline-5-carboxylate + Hydroquinone (R01253, EC 1.5.5.2). Catalysed by RHH-type transcriptional regulator, proline utilization regulon repressor / proline dehydrogenase / delta 1-pyrroline-5-carboxylate dehydrogenase: putA (GBB76_05250).
(2) (S)-1-Pyrroline-5-carboxylate <=> L-Glutamate 5-semialdehyde. L-Glutamate 5-semialdehyde <=> (S)-1-Pyrroline-5-carboxylate + H2O (R03314). Non-enzymatic.
(3) L-Glutamate 5-semialdehyde => L-Glutamate. L-Glutamate 5-semialdehyde + NADP+ + H2O <=> L-Glutamate + NADPH + H+ (R13148, EC 1.2.1.88). Catalysed by RHH-type transcriptional regulator, proline utilization regulon repressor / proline dehydrogenase / delta 1-pyrroline-5-carboxylate dehydrogenase: putA.

GABA biosynthesis, eukaryotes, putrescine => GABA (module M00135, partly present):
(1) Putrescine => N-Acetylputrescine. Reaction R01156. No gene is listed for this step.
(2) N-Acetylputrescine => N4-Acetylaminobutanal. N-Acetylputrescine + H2O + Oxygen <=> N4-Acetylaminobutanal + Ammonia + Hydrogen peroxide (R04025, EC 1.4.3.4). Catalysed by monoamine oxidase: GBB76_09375.
(3) N4-Acetylaminobutanal => 4-Acetamidobutanoate. N4-Acetylaminobutanal + NAD+ + H2O <=> 4-Acetamidobutanoate + NADH + H+ (R05050, EC 1.2.1.3). Catalysed by aldehyde dehydrogenase (NAD+): GBB76_12580, GBB76_10230.
(4) 4-Acetamidobutanoate => 4-Aminobutanoate. Reaction R01987. No gene is listed for this step.

Further reactions:
Agmatine => Putrescine. Agmatine + H2O <=> Putrescine + Urea (R01157, EC 3.5.3.11). Catalysed by agmatinase: speB (GBB76_14300), GBB76_15420, GBB76_11325.
gamma-L-Glutamylputrescine => gamma-Glutamyl-gamma-aminobutyraldehyde. gamma-L-Glutamylputrescine + H2O + Oxygen <=> gamma-Glutamyl-gamma-aminobutyraldehyde + Ammonia + Hydrogen peroxide (R07415, EC 1.4.3.-). Catalysed by gamma-glutamylputrescine oxidase: GBB76_16565.
(S)-1-Pyrroline-5-carboxylate <=> L-Proline. L-Proline + NAD+ <=> (S)-1-Pyrroline-5-carboxylate + NADH + H+ (R01248, EC 1.5.1.2). Catalysed by pyrroline-5-carboxylate reductase: GBB76_07050.
L-Ornithine => Putrescine. L-Ornithine <=> Putrescine + CO2 (R00670, EC 4.1.1.17). Catalysed by ornithine decarboxylase: GBB76_13545.
4-Guanidinobutanamide => 4-Guanidinobutanoate. 4-Guanidinobutanamide + H2O <=> 4-Guanidinobutanoate + Ammonia (R03180, EC 3.5.1.4). Catalysed by amidase: GBB76_09810, GBB76_14195, GBB76_14505.
4-Guanidinobutanoate <=> 4-Aminobutanoate. 4-Guanidinobutanoate + H2O <=> 4-Aminobutanoate + Urea (R01990, EC 3.5.3.7). Catalysed by guanidinobutyrase: speB (GBB76_10210).
Agmatine => N-Carbamoylputrescine. Agmatine + H2O <=> N-Carbamoylputrescine + Ammonia (R01416, EC 3.5.3.12). Catalysed by agmatine deiminase: aguA (GBB76_11545).
N-Carbamoylputrescine => Putrescine. N-Carbamoylputrescine + H2O <=> Putrescine + CO2 + Ammonia (R01152, EC 3.5.1.53). Catalysed by N-carbamoylputrescine amidase: aguB (GBB76_11540), GBB76_11920.
4-Aminobutyraldehyde => 4-Aminobutanoate. 4-Aminobutyraldehyde + NADP+ + H2O <=> 4-Aminobutanoate + NADPH + H+ (R01986, EC 1.2.1.3). Catalysed by aldehyde dehydrogenase (NAD+): GBB76_12580, GBB76_10230.
4-Aminobutyraldehyde => 4-Aminobutanoate. 4-Aminobutyraldehyde + NAD+ + H2O <=> 4-Aminobutanoate + NADH + H+ (R02549, EC 1.2.1.19, 1.2.1.3). Catalysed by aldehyde dehydrogenase (NAD+): GBB76_12580, GBB76_10230; aminobutyraldehyde dehydrogenase: GBB76_17920.
Putrescine => 4-Aminobutyraldehyde. Putrescine + Pyruvate <=> 4-Aminobutyraldehyde + L-Alanine (R08714, EC 2.6.1.113). Catalysed by putrescine---pyruvate transaminase: GBB76_01420.
Creatinine <=> Creatine. Creatinine + H2O <=> Creatine (R01884, EC 3.5.2.10). Catalysed by creatinine amidohydrolase: GBB76_06110, GBB76_08725.
Creatinine => N-Methylhydantoin. Creatinine + H2O <=> N-Methylhydantoin + Ammonia (R02922, EC 3.5.4.21). Catalysed by cytosine/creatinine deaminase: GBB76_06385, GBB76_08750.
N-Methylhydantoin <=> N-Carbamoylsarcosine. ATP + N-Methylhydantoin + 2 H2O <=> ADP + Orthophosphate + N-Carbamoylsarcosine (R03187, EC 3.5.2.14). Catalysed by N-methylhydantoinase A: GBB76_07945.
L-Glutamate 5-semialdehyde => L-Glutamate. L-Glutamate 5-semialdehyde + NAD+ + H2O <=> L-Glutamate + NADH + H+ (R00245, EC 1.2.1.88). Catalysed by RHH-type transcriptional regulator, proline utilization regulon repressor / proline dehydrogenase / delta 1-pyrroline-5-carboxylate dehydrogenase: putA.
(S)-1-Pyrroline-5-carboxylate => L-Glutamate. (S)-1-Pyrroline-5-carboxylate + NAD+ + 2 H2O <=> L-Glutamate + NADH + H+ (R00707, EC 1.2.1.88). Catalysed by RHH-type transcriptional regulator, proline utilization regulon repressor / proline dehydrogenase / delta 1-pyrroline-5-carboxylate dehydrogenase: putA.
L-1-Pyrroline-3-hydroxy-5-carboxylate => Hydroxyproline. Hydroxyproline + NAD+ <=> L-1-Pyrroline-3-hydroxy-5-carboxylate + NADH + H+ (R03291, EC 1.5.1.2). Catalysed by pyrroline-5-carboxylate reductase: GBB76_07050.
L-1-Pyrroline-3-hydroxy-5-carboxylate => Hydroxyproline. Hydroxyproline + NADP+ <=> L-1-Pyrroline-3-hydroxy-5-carboxylate + NADPH + H+ (R03293, EC 1.5.1.2). Catalysed by pyrroline-5-carboxylate reductase: GBB76_07050.
L-4-Hydroxyglutamate semialdehyde => L-erythro-4-Hydroxyglutamate. L-erythro-4-Hydroxyglutamate + NADH + H+ <=> L-4-Hydroxyglutamate semialdehyde + NAD+ + H2O (R05051, EC 1.2.1.88). Catalysed by RHH-type transcriptional regulator, proline utilization regulon repressor / proline dehydrogenase / delta 1-pyrroline-5-carboxylate dehydrogenase: putA.
L-erythro-4-Hydroxyglutamate => (4R)-4-Hydroxy-2-oxoglutarate. L-erythro-4-Hydroxyglutamate + 2-Oxoglutarate <=> (4R)-4-Hydroxy-2-oxoglutarate + L-Glutamate (R05052, EC 2.6.1.1). Catalysed by aspartate aminotransferase: GBB76_06690, GBB76_08795.
L-erythro-4-Hydroxyglutamate => (4R)-4-Hydroxy-2-oxoglutarate. D-Aspartate + (4R)-4-Hydroxy-2-oxoglutarate <=> Oxaloacetate + L-erythro-4-Hydroxyglutamate (R05053, EC 2.6.1.21). Catalysed by D-alanine transaminase: GBB76_04515.
L-1-Pyrroline-3-hydroxy-5-carboxylate => L-erythro-4-Hydroxyglutamate. L-1-Pyrroline-3-hydroxy-5-carboxylate + NAD+ + 2 H2O <=> L-erythro-4-Hydroxyglutamate + NADH + H+ (R04444, EC 1.2.1.88). Catalysed by RHH-type transcriptional regulator, proline utilization regulon repressor / proline dehydrogenase / delta 1-pyrroline-5-carboxylate dehydrogenase: putA.
L-1-Pyrroline-3-hydroxy-5-carboxylate => L-erythro-4-Hydroxyglutamate. L-1-Pyrroline-3-hydroxy-5-carboxylate + NADP+ + 2 H2O <=> L-erythro-4-Hydroxyglutamate + NADPH + H+ (R04445, EC 1.2.1.88). Catalysed by RHH-type transcriptional regulator, proline utilization regulon repressor / proline dehydrogenase / delta 1-pyrroline-5-carboxylate dehydrogenase: putA.
Peptide => L-Proline. Peptide + H2O <=> L-Proline + Peptide (R00135, EC 3.4.11.5). Catalysed by proline iminopeptidase: pip (GBB76_15095), GBB76_14150.
trans-3-Hydroxy-L-proline => 1-Pyrroline-2-carboxylate. trans-3-Hydroxy-L-proline <=> 1-Pyrroline-2-carboxylate + H2O (R04374, EC 4.2.1.77). Catalysed by trans-L-3-hydroxyproline dehydratase: GBB76_15700.
cis-3-Hydroxy-L-proline => 1-Pyrroline-2-carboxylate. cis-3-Hydroxy-L-proline <=> 1-Pyrroline-2-carboxylate + H2O (R11625, EC 4.2.1.171). Catalysed by cis-L-3-hydroxyproline dehydratase: GBB76_15705.

Modules complete in this genome:
Proline biosynthesis, glutamate => proline (M00015)
Proline degradation, proline => glutamate (M00970)
